Organism: Zea mays ver5

Inferred computationally, by protein orthology, from the curated rice pathway; names of forms and residue numbers follow that pathway's proteins.

Steps (the source gives no order; links and order are inferred where one step's product is used by another):

(1) Nuclear uptake of JAZ
Inputs: JAZ [cytosol]
Outputs: JAZ [nucleoplasm]
Where:
  JAZ = any of Zm00001eb005980, Zm00001eb005990, Zm00001eb019470, Zm00001eb053170, Zm00001eb215440, Zm00001eb084980, Homologues of JAZ (Os04g0653000), Homologues of JAZ (Os07g0615200), Zm00001eb179390, Homologues of JAZ (Os09g0401300), Zm00001eb314010, Homologues of JAZ (Os10g0391400)
  Homologues of JAZ (Os04g0653000) = any of Zm00001eb068050, Zm00001eb384630, Zm00001eb325530, Zm00001eb056840, Zm00001eb432370, Zm00001eb164160, Zm00001eb220310
  Homologues of JAZ (Os07g0615200) = any of Zm00001eb327450, Zm00001eb109190
  Homologues of JAZ (Os09g0401300) = any of Zm00001eb312170, Zm00001eb099240
  Homologues of JAZ (Os10g0391400) = any of Zm00001eb223620, Zm00001eb048780
Leads to: step 2, step 8

(2) JAZ binds MYC like
Inputs: JAZ + MYC like
Outputs: JAZ/MYC complex
Location: nucleoplasm
Where:
  MYC like = any of Homologues of MYC like (OS01G0235700), Zm00001eb155410, Homologues of MYC2, Homologues of MYC like (Os09g0519100)
  Homologues of MYC like (OS01G0235700) = any of Zm00001eb339360, Zm00001eb114530, Zm00001eb119000
  Homologues of MYC2 = any of Zm00001eb390330, Zm00001eb024330
  Homologues of MYC like (Os09g0519100) = any of Zm00001eb102950, Zm00001eb318500
  JAZ/MYC complex = complex of JAZ, MYC like
Leads to: step 3, step 7

(3) JAZ/MYC binds NINJA
Inputs: JAZ/MYC complex + NINJA
Outputs: JAZ/MYC/NINJA complex
Location: nucleoplasm
Where:
  NINJA = any of Homologues of NINJA (Os03g0419100), Zm00001eb343360, Zm00001eb326900
  Homologues of NINJA (Os03g0419100) = any of Zm00001eb393150, Zm00001eb020120
  JAZ/MYC/NINJA complex = complex of JAZ/MYC complex, NINJA
Leads to: step 4

(4) JAZ/MYC/NINJA binds TPL
Inputs: JAZ/MYC/NINJA complex + TPL
Outputs: JAZ/MYC/NINJA/TPL complex
Location: nucleoplasm
Where:
  TPL = any of Homologues of TPL/TPR1 (Os01g0254100), Zm00001eb415530
  Homologues of TPL/TPR1 (Os01g0254100) = any of Zm00001eb127680, Zm00001eb333590
  JAZ/MYC/NINJA/TPL complex = complex of JAZ/MYC/NINJA complex, TPL
Leads to: step 5

(5) JAZ/MYC/NINJA/TPL binds HDA19
Inputs: JAZ/MYC/NINJA/TPL complex + HDA19 like
Outputs: JAZ/MYC/NINJA/TPL - HDA19
Location: nucleoplasm
Where:
  HDA19 like = any of Homologues of HDA19 (OS02G0214900), Zm00001eb385490, Zm00001eb177560
  Homologues of HDA19 (OS02G0214900) = any of Zm00001eb205290, Zm00001eb240210
  JAZ/MYC/NINJA/TPL - HDA19 = complex of JAZ/MYC/NINJA/TPL complex, HDA19 like
Leads to: step 6

(6) MYC induced transcription of JA induced genes
Inputs: MYC like
Outputs: MYC induced transcription
Location: nucleoplasm
Inhibitors (-): JAZ/MYC/NINJA/TPL - HDA19

(7) Transcription of OsOPR
Inputs: Homologues of OsOPR7 (Os08g0459600)
Outputs: Transcription of OsOPR
Location: nucleoplasm
Activators (+): MYC like
Inhibitors (-): JAZ/MYC complex
Where:
  Homologues of OsOPR7 (Os08g0459600) = any of Zm00001eb177330, Zm00001eb040310

(8) SLR1 (Os03g0707600) [cytosol] Transcription repression by SLR1 [nucleoplasm]
Inputs: Homologues of SLR1 (Os03g0707600) [cytosol]
Outputs: Transcription repression by SLR1 [nucleoplasm]
Inhibitors (-): JAZ [nucleoplasm]
Where:
  Homologues of SLR1 (Os03g0707600) = any of Zm00001eb216610, Zm00001eb054480

(9) Jasmonate conjugation
Inputs: (-)-jasmonate + ATP + L-Ile
Outputs: Jasmonyl-isoleucine + AMP + PPi
Location: cytosol
Catalysed by: Jasmonyl-isoleucine synthetase, ligase activity, forming carbon-nitrogen bonds (EC 6.3)
Where:
  L-Ile = L-isoleucine zwitterion
  Jasmonyl-isoleucine = (-)-Jasmonoyl-L-isoleucine
  Jasmonyl-isoleucine synthetase = any of Zm00001eb338800, Zm00001eb344950
Leads to: step 10

(10) COI1 binds JA-Ile conjugate
Inputs: COI1 [cytosol] + Jasmonyl-isoleucine [cytosol]
Outputs: COI1 bound to JA-Ile [cytoplasm]
Where:
  COI1 = any of Homologues of Os01g0853400, Homologues of Os03g0265500, Homologues of Os05g0449500
  Homologues of Os01g0853400 = any of Zm00001eb367310, Zm00001eb147720
  Homologues of Os03g0265500 = any of Zm00001eb011780, Zm00001eb397990
  Homologues of Os05g0449500 = any of Zm00001eb288770, Zm00001eb347860
  COI1 bound to JA-Ile = complex of jasmonoyl-isoleucine, COI1
  jasmonoyl-isoleucine = (-)-Jasmonoyl-L-isoleucine
Leads to: step 11

(11) Ubiquitination and proteosomal degradation of JAZ
Inputs: JAZ
Location: cytosol
Activators (+): COI1 bound to JA-Ile [cytoplasm]

(12) Nuclear uptake of JAV1
Inputs: JAV1 [cytosol]
Outputs: JAV1 [nucleoplasm]
Where:
  JAV1 = any of Zm00001eb233250, Homologues of JAV1 (Os03g0320500), Zm00001eb392380, Homologues of JAV1 (Os06g0666400), Zm00001eb178900
  Homologues of JAV1 (Os03g0320500) = any of Zm00001eb395510, Zm00001eb015250
  Homologues of JAV1 (Os06g0666400) = any of Zm00001eb274360, Zm00001eb389870
Leads to: step 13

(13) JAV1 binds WRKY
Inputs: JAV1 + WRKY
Outputs: JAV1 - WRKY
Location: nucleoplasm
Where:
  WRKY = any of Homologues of OSWRKY24, Zm00001eb154960, Zm00001eb075170, Zm00001eb071590, Homologues of WRKY69 (Os08g0386200), Zm00001eb278150, Homologues of OSWRKY71, Zm00001eb395130
  Homologues of OSWRKY24 = any of Zm00001eb368640, Zm00001eb149300, Zm00001eb441670
  Homologues of WRKY69 (Os08g0386200) = any of Zm00001eb178550, Zm00001eb042020
  Homologues of OSWRKY71 = any of Zm00001eb206730, Zm00001eb234120
  JAV1 - WRKY = complex of JAV1, WRKY

(14) Ubiquitination and proteosomal degradation of JAV1
Inputs: JAV1
Location: cytosol

(15) EIN3/EILI [cytosol] EIN3/EIL1 induced transcription [nucleoplasm]
Inputs: EIN3/EILI [cytosol]
Outputs: EIN3/EIL1 induced transcription [nucleoplasm]
Where:
  EIN3/EILI = any of Zm00001eb316730, Homologues of EIN3/EILI (Os03g0324300), Homologues of EIN3/EILI (Os07g0685700), Zm00001eb034980
  Homologues of EIN3/EILI (Os03g0324300) = any of Zm00001eb395480, Zm00001eb015440
  Homologues of EIN3/EILI (Os07g0685700) = any of Zm00001eb331080, Zm00001eb111680

(16) Transcription of PDF 2.1 like
Outputs: PDF 2.1 Like
Location: nucleoplasm
Activators (+): ORA59/ERF Like
Where:
  PDF 2.1 Like = any of Zm00001eb002390, Homologues of PDF2.1 like (Os02g0629800)
  Homologues of PDF2.1 like (Os02g0629800) = any of Zm00001eb247810, Zm00001eb236940
  ORA59/ERF Like = any of Zm00001eb004020, Zm00001eb307550

(17) ORA59/ERF Like [nucleoplasm] upregulation of ERF [nucleoplasm]
Inputs: ORA59/ERF Like
Outputs: upregulation of ERF
Location: nucleoplasm
Activators (+): EIN3/EILI [cytosol]

Participating genes (84): Zm00001eb002390, Zm00001eb004020, Zm00001eb005980, Zm00001eb005990, Zm00001eb011780, Zm00001eb015250, Zm00001eb015440, Zm00001eb019470, Zm00001eb020120, Zm00001eb024330, Zm00001eb034980, Zm00001eb040310, Zm00001eb042020, Zm00001eb048780, Zm00001eb053170, Zm00001eb054480, Zm00001eb056840, Zm00001eb068050, Zm00001eb071590, Zm00001eb075170, Zm00001eb084980, Zm00001eb098700, Zm00001eb099240, Zm00001eb102950, Zm00001eb109190, Zm00001eb111680, Zm00001eb114530, Zm00001eb119000, Zm00001eb127680, Zm00001eb147720, Zm00001eb149300, Zm00001eb154960, Zm00001eb155410, Zm00001eb164160, Zm00001eb177330, Zm00001eb177560, Zm00001eb178550, Zm00001eb178900, Zm00001eb179390, Zm00001eb205290, Zm00001eb206730, Zm00001eb215440, Zm00001eb216610, Zm00001eb220310, Zm00001eb223620, Zm00001eb233250, Zm00001eb234120, Zm00001eb236940, Zm00001eb240210, Zm00001eb247810, Zm00001eb274360, Zm00001eb278150, Zm00001eb288770, Zm00001eb307550, Zm00001eb311250, Zm00001eb312170, Zm00001eb314010, Zm00001eb316730, Zm00001eb318500, Zm00001eb325530, Zm00001eb326900, Zm00001eb327450, Zm00001eb331080, Zm00001eb333590, Zm00001eb338800, Zm00001eb339360, Zm00001eb343360, Zm00001eb344950, Zm00001eb347860, Zm00001eb367310, Zm00001eb368640, Zm00001eb384630, Zm00001eb385490, Zm00001eb389870, Zm00001eb390330, Zm00001eb392380, Zm00001eb393150, Zm00001eb395130, Zm00001eb395480, Zm00001eb395510, Zm00001eb397990, Zm00001eb415530, Zm00001eb432370, Zm00001eb441670

These steps make up the pathway: Jasmonic acid signaling
Plant Reactome R-ZMY-6787011

Parent pathway: Hormone signaling, transport, and metabolism